Arabinogalactan biosynthesis - Mycobacterium - Lentzea xerophila
KEGG pathway lxr00572
Organism: Lentzea xerophila (Prokaryotes > Bacteria > Actinomycetota > Lentzea)
Projected from a reference pathway through KEGG orthologs, so not all of it need apply to this organism.
Only part of this genome's gene assignments is listed here.
Class: Metabolism > Glycan biosynthesis and metabolism

[Reactions]
* Rhamnosyl-N-acetyl-glucosaminyl-decaprenyl diphosphate + UDP-alpha-D-galactofuranose => Glycolipid 3. UDP-alpha-D-galactofuranose + Rhamnosyl-N-acetyl-glucosaminyl-decaprenyl diphosphate <=> UDP + Glycolipid 3 (R12078, EC 2.4.1.287). Catalysed by rhamnopyranosyl-N-acetylglucosaminyl-diphospho-decaprenol beta-1,3/1,4-galactofuranosyltransferase: glfT1 (ACRSBM_39465).
* Glycolipid 3 => Glycolipid 4. UDP-alpha-D-galactofuranose + Glycolipid 3 <=> UDP + Glycolipid 4 (R12079, EC 2.4.1.287). Catalysed by rhamnopyranosyl-N-acetylglucosaminyl-diphospho-decaprenol beta-1,3/1,4-galactofuranosyltransferase: glfT1.
